# Protein homeostasis > ubiquitin-proteasome system > ubiquitin-fold protein conjugation > Cullin-based ubiquitylation complexes > CUL4-DDB1 E3 ubiquitin ligase complexes > core adapter component DDB1

Organism: Allium sativum
Source: MapMan bin assignment (PLAZA 5.0)

Genes assigned to this bin (1):
- Asa0G03084

Identifier: 19.2.2.8.3.2
Parent bin: Protein homeostasis > ubiquitin-proteasome system > ubiquitin-fold protein conjugation > Cullin-based ubiquitylation complexes > CUL4-DDB1 E3 ubiquitin ligase complexes
